Tetrahydrofolate biosynthesis in Rhizobium grahamii

Class: Cofactor biosynthesis. Proteins placed by automatic annotation (unreviewed entries).

Sub-pathway: 2-amino-4-hydroxy-6-hydroxymethyl-7,8-dihydropteridine diphosphate from 7,8-dihydroneopterin triphosphate
Step 3 of 4: dihydroneopterin aldolase (EC 4.1.2.25). Genes: folB (FZ934_07390, A0A5Q0C8F7)
  7,8-dihydroneopterin = 6-hydroxymethyl-7,8-dihydropterin + glycolaldehyde [RHEA:10540]

Sub-pathway: 7,8-dihydrofolate from 2-amino-4-hydroxy-6-hydroxymethyl-7,8-dihydropteridine diphosphate and 4-aminobenzoate
Step 1 of 2: dihydropteroate synthase (EC 2.5.1.15). Genes: folP (FZ934_07395, A0A5Q0C8R3)
  (7,8-dihydropterin-6-yl)methyl diphosphate + 4-aminobenzoate = 7,8-dihydropteroate + diphosphate [RHEA:19949]
Step 2 of 2: tetrahydrofolate synthase (EC 6.3.2.17). Genes: FZ934_16490 (A0A5Q0C972)
  (6S)-5,6,7,8-tetrahydrofolyl-(gamma-L-Glu)(n) + L-glutamate + ATP = (6S)-5,6,7,8-tetrahydrofolyl-(gamma-L-Glu)(n+1) + ADP + phosphate + H(+) [RHEA:10580]

Sub-pathway: 5,6,7,8-tetrahydrofolate from 7,8-dihydrofolate
Step 1 of 1: dihydrofolate reductase (EC 1.5.1.3). Genes: FZ934_09020 (A0A5Q0C3V0)
  (6S)-5,6,7,8-tetrahydrofolate + NADP(+) = 7,8-dihydrofolate + NADPH + H(+) [RHEA:15009]

Not placed at a step:
Other members. Genes: folK (FZ934_07385, A0A5Q0C9B6)
